Lipid metabolism > glycerolipid biosynthesis > phosphatidylethanolamine > mitochondrial phosphatidylserine decarboxylation pathway > membrane juxtaposition-dependent route > MICOS complex > component Mic10
Elaeis guineensis, MapMan bin assignment (PLAZA 5.0)

Identifier: 5.2.4.3.2.1.2
Parent bin: Lipid metabolism > glycerolipid biosynthesis > phosphatidylethanolamine > mitochondrial phosphatidylserine decarboxylation pathway > membrane juxtaposition-dependent route > MICOS complex

Genes assigned to this bin (1):
- p5.00_sc00192_p0025
